FARSA
Organism: Homo sapiens

Predicted complexes listed under this subunit:
1. FARSA, SAMHD1 [hu.MAP2]
2. WDR46, EPHA7, SFXN1, FARSA [hu.MAP]
3. MTCL2, CDC14A, FARSA, SAMHD1 [hu.MAP2]